EMBL GEMs Tessaracoccus flavus RP1T: Nitrogen metabolism
Organism: Tessaracoccus flavus RP1T
4 reactions and 4 genes.
The model file names no subsystems; reactions are grouped by the subsystem or pathway that their identifiers have in BiGG, VMH, KEGG or MetaCyc, so a group may be only a fragment of its pathway.

- CO2 + 5,10-Methylenetetrahydrofolate + NADH + Ammonium => Glycine + NAD+ + 5,6,7,8-Tetrahydrofolate in the cytosol. GLYCL 2 (EC 2.1.2.10), encoded by WP_077340918.1.
- Menaquinol 8 [cytosol] + 2 Nitric oxide [periplasm] => Menaquinone 8 [cytosol] + H2O [periplasm] + Nitrous oxide [periplasm]. Nitric Oxide reductase (cytochrome b) periplasmic, encoded by WP_077340971.1.
- 3 Menaquinol 8 [cytosol] + 2 H+ [periplasm] + Nitrite [periplasm] => 3 Menaquinone 8 [cytosol] + 2 H2O [periplasm] + Ammonium [periplasm]. Nitrite Reductase (Menaquinole-8, periplasm), encoded by WP_077340257.1 and WP_077340259.1.
- 8 H+ + Nitrite + 6 Periplasmic cytochromes c type - reduced => 2 H2O + Ammonium + 6 Periplasmic cytochromes c type oxidized in the periplasm. Nitrite reductase (cytochrome) periplasmic, encoded by WP_077340259.1.